Pathway: Folate transport and metabolism - Anopheles coluzzii
KEGG pathway acoz04981
Organism: Anopheles coluzzii (Eukaryotes > Animals > Insects > Diptera)
Projected from a reference pathway through KEGG orthologs, so not all of it need apply to this organism.
Only part of this genome's gene assignments is listed here.
Class: Organismal Systems > Digestive system

Genes:
Dhfr (120960034): dihydrofolate reductase [K00287; EC 1.5.1.3]
pug (120947871): C-1-tetrahydrofolate synthase, cytoplasmic [K00288; EC 1.5.1.5, 3.5.4.9, 6.3.4.3]
120958538: homocysteine S-methyltransferase 1-like [K00547; EC 2.1.1.10]
120955416: thymidylate synthase [K00560; EC 2.1.1.45]
Shmt (120960846): serine hydroxymethyltransferase isoform X1 [K00600; EC 2.1.2.1]
Mthfs (120952474): 5-formyltetrahydrofolate cyclo-ligase [K01934; EC 6.3.3.2]
120959182: multidrug resistance-associated protein 1-like isoform X1 [K05665; EC 7.6.2.3]
rdog (120952147): LOW QUALITY PROTEIN: multidrug resistance-associated protein 4 [K05673]
120947652: proton-coupled folate transporter-like [K14613]
120953025: methylenetetrahydrofolate reductase [K25004; EC 1.5.1.53]
